Glycogen biosynthesis in Sediminibacterium goheungense

Class: Glycan biosynthesis. Proteins placed by automatic annotation (unreviewed entries).

Member: starch synthase (EC 2.4.1.21). Genes: glgA (BC659_0339, A0A4R6J1Y9)
  [(1->4)-alpha-D-glucosyl](n) + ADP-alpha-D-glucose = [(1->4)-alpha-D-glucosyl](n+1) + ADP + H(+) [RHEA:18189]
Other members. Genes: glgB (BC659_0326, A0A4R6IZI3)
